Pathway: Ascorbate and aldarate metabolism - Streptomyces argyrophylli
KEGG pathway sarg00053
Organism: Streptomyces argyrophylli (Prokaryotes > Bacteria > Actinomycetota > Streptomyces)
Projected from a reference pathway through KEGG orthologs, so not all of it need apply to this organism.
Class: Metabolism > Carbohydrate metabolism

[Reactions]
UDP-glucose => UDP-glucuronate. UDP-glucose + H2O + 2 NAD+ <=> UDP-glucuronate + 2 NADH + 2 H+ (R00286, EC 1.1.1.22). Catalysed by UDPglucose 6-dehydrogenase: HKX69_20615.
L-Galactose => L-Galactono-1,4-lactone. L-Galactose + NAD+ <=> L-Galactono-1,4-lactone + NADH + H+ (R07675, EC 1.1.1.122). Catalysed by D-threo-aldose 1-dehydrogenase: HKX69_01420, HKX69_03635.
D-Glucuronolactone <=> D-Glucarate. D-Glucuronolactone + NAD+ + 2 H2O <=> D-Glucarate + NADH + H+ (R02957, EC 1.2.1.3). Catalysed by aldehyde dehydrogenase (NAD+): HKX69_12900, HKX69_15445, HKX69_27595.
D-Glucarate <=> 5-Dehydro-4-deoxy-D-glucarate. D-Glucarate <=> 5-Dehydro-4-deoxy-D-glucarate + H2O (R02752, EC 4.2.1.40). Catalysed by glucarate dehydratase: HKX69_23360.
5-Dehydro-4-deoxy-D-glucarate <=> 2,5-Dioxopentanoate. 5-Dehydro-4-deoxy-D-glucarate <=> 2,5-Dioxopentanoate + H2O + CO2 (R02279, EC 4.2.1.41). Catalysed by 5-dehydro-4-deoxyglucarate dehydratase: HKX69_26615.
2,5-Dioxopentanoate <=> 2-Oxoglutarate. 2,5-Dioxopentanoate + NADP+ + H2O <=> 2-Oxoglutarate + NADPH + H+ (R00264, EC 1.2.1.3). Catalysed by aldehyde dehydrogenase (NAD+): HKX69_12900, HKX69_15445, HKX69_27595.
D-Glucarate <=> 2-Dehydro-3-deoxy-D-glucarate. D-Glucarate <=> 2-Dehydro-3-deoxy-D-glucarate + H2O (R08056, EC 4.2.1.40). Catalysed by glucarate dehydratase: HKX69_23360.
D-Galacturonate => D-Galactaro-1,5-lactone. D-Galacturonate + NAD+ <=> D-Galactaro-1,5-lactone + NADH + H+ (R10841, EC 1.1.1.203). Catalysed by uronate dehydrogenase: HKX69_26610.
